Organism: Arabidopsis thaliana Ler
Source: LerCyc enzyme list, placed on PMN pathways by enzyme name (computationally predicted pathway/genome database)

Reactions in order:
1. quercetin + 3'-phosphoadenylyl-sulfate => H+ + adenosine 3',5'-bisphosphate + quercetin 3-sulfate (EC 2.8.2.25)
   enzyme: quercetin 3-sulfotransferase, encoded by GENE-AXX17_AT5G41720, GENE-AXX17_AT1G28560, GENE-AXX17_AT3G38890, GENE-AXX17_AT4G30310, GENE-AXX17_AT3G38900, GENE-AXX17_AT2G23570, GENE-AXX17_AT2G02710
2. quercetin 3-sulfate + 3'-phosphoadenylyl-sulfate => adenosine 3',5'-bisphosphate + H+ + quercetin-3,3'-bissulfate (EC 2.8.2.26)
   no enzyme is linked to this step in the database
3. quercetin-3,3'-bissulfate + 3'-phosphoadenylyl-sulfate => adenosine 3',5'-bisphosphate + quercetin 3,3',7-trissulfate (EC 2.8.2.28)
   no enzyme is linked to this step in the database
4. quercetin 3,3',7-trissulfate + 3'-phosphoadenylyl-sulfate => adenosine 3',5'-bisphosphate + H+ + quercetin 3, 3', 4', 7-tetrasulfate
   no enzyme is linked to this step in the database
5. quercetin 3-sulfate + 3'-phosphoadenylyl-sulfate => adenosine 3',5'-bisphosphate + H+ + quercetin-3,4'-bissulfate (EC 2.8.2.27)
   no enzyme is linked to this step in the database
   follows step 1
6. quercetin-3,4'-bissulfate + 3'-phosphoadenylyl-sulfate => adenosine 3',5'-bisphosphate + quercetin 3, 4', 7-trisulfate
   no enzyme is linked to this step in the database
7. quercetin 3, 4', 7-trisulfate + 3'-phosphoadenylyl-sulfate => adenosine 3',5'-bisphosphate + H+ + quercetin 3, 3', 4', 7-tetrasulfate
   no enzyme is linked to this step in the database
8. S-adenosyl-L-methionine + quercetin => H+ + isorhamnetin + S-adenosyl-L-homocysteine (EC 2.1.1.42)
   enzyme: quercetin 3'-O-methyltransferase, encoded by GENE-AXX17_AT4G30230, GENE-AXX17_AT5G53210
9. isorhamnetin + 3'-phosphoadenylyl-sulfate => adenosine 3',5'-bisphosphate + H+ + isorhamnetin 3-sulfate
   no enzyme is linked to this step in the database
10. isorhamnetin 3-sulfate + 3'-phosphoadenylyl-sulfate => H+ + adenosine 3',5'-bisphosphate + isorhamnetin 3, 4'-bisulfate
   no enzyme is linked to this step in the database

Genes (9): GENE-AXX17_AT5G41720, GENE-AXX17_AT1G28560, GENE-AXX17_AT3G38890, GENE-AXX17_AT4G30310, GENE-AXX17_AT3G38900, GENE-AXX17_AT2G23570, GENE-AXX17_AT2G02710, GENE-AXX17_AT4G30230, GENE-AXX17_AT5G53210

Pathway name: quercetin sulfate biosynthesis

Identifier: PWY-6199
Synonyms: quercetin sulphate biosynthesis
Pathway class: Flavonol Biosynthesis
Linked pathways: quercetin -> flavonol biosynthesis -> quercetin glycoside biosynthesis (Arabidopsis) -> methylquercetin biosynthesis
Evidence in the reference record: experimental
References: PMID 17095238, 1309801, 1741382, 16666908

Summary (from the reference record of this pathway):
Flavonoids are a class of plant secondary metabolites widely distributed in the plant kingdom. Over 10,000 flavonoids have been described in the literature [PMID 17587669]. They display important functions as attractants for pollinators, protective agents against UV light and various pathogens, antibiotics, and signal molecules involved in symbiosis with Rhizobia. Apart from their biological functions, they are also known for their antioxidant and anticancer and other bioactivities in humans. Flavonoids are usually found as water-soluble glycosides. However, the occurrence of methoxylated, acylated or sulfated derivatives of flavonoids have also been reported in plants. The presence of over 80 different flavonoids sulfates has been reported from various plant species. Enzymatic sulfonation of flavonoids is catalyzed by a family of sulfotransferases (STs) that transfer the sulfonate group of 3'-phosphoadenylyl-sulfate to the hydroxyl group of a flavonoid to produce a sulfate flavonoid ester.
